Purine metabolism in Culex quinquefasciatus
Subsystem of Path2Models BMID000000141277, a genome-scale metabolic model of Culex quinquefasciatus. It holds 93 reactions and 120 genes.
The model assigns no subsystems; reactions are grouped by the KEGG pathway of their KEGG reaction, so a group may be only a fragment of its pathway. Arrows are two-way because the pipeline did not curate directions.

reaction | equation | compartment | EC | gene rule | PMID
ATP:pyruvate 2-O-phosphotransferase | pyruvate + ATP <-> H(+) + ADP + phosphoenolpyruvate | intracellular | 2.7.1.40 | CpipJ_CPIJ008289 or CpipJ_CPIJ003406 or CpipJ_CPIJ004571 or CpipJ_CPIJ014134 | -
GTP:pyruvate 2-O-phosphotransferase | H(+) + pyruvate + GTP <-> H(+) + GDP(2-) + phosphoenolpyruvate | intracellular | 2.7.1.40 | CpipJ_CPIJ008289 or CpipJ_CPIJ003406 or CpipJ_CPIJ004571 or CpipJ_CPIJ014134 | -
2'-Deoxyguanosine 5'-diphosphate:oxidized-thioredoxin 2'-oxidoreductase | thioredoxin + GDP(2-) <-> thioredoxin disulfide + H2O + dGDP | intracellular | 1.17.4.1 | CpipJ_CPIJ002337 or CpipJ_CPIJ005992 | -
ATP:dGMP phosphotransferase | dGDP + ADP <-> ATP + dGMP(2-) | intracellular | 2.7.4.12, 2.7.4.8 | CpipJ_CPIJ007795 | -
2'-Deoxyguanosine 5'-monophosphate phosphohydrolase | H2O + dGMP(2-) <-> 2'-deoxyguanosine + phosphate | intracellular | 3.1.3.2, 3.1.3.31, 3.1.3.5, 3.1.3.6, 3.6.1.11 | CpipJ_CPIJ012957 or CpipJ_CPIJ013115 or CpipJ_CPIJ015744 | -
Deoxyguanosine:orthophosphate ribosyltransferase | guanine + 2-deoxy-alpha-D-ribose 1-phosphate(2-) <-> 2'-deoxyguanosine + phosphate | intracellular | 2.4.2.1, 2.4.2.4 | CpipJ_CPIJ007359 or CpipJ_CPIJ015947 | -
ATP:deoxyguanosine 5'-phosphotransferase | H(+) + dGMP(2-) + ADP <-> ATP + 2'-deoxyguanosine | intracellular | 2.7.1.113, 2.7.1.74 | CpipJ_CPIJ012957 or CpipJ_CPIJ013115 or CpipJ_CPIJ015744 | -
2'-Deoxyguanosine 5'-triphosphate diphosphohydrolase | H2O + dGTP(3-) <-> H(+) + diphosphate(3-) + dGMP(2-) | intracellular | 3.5.4.25, 3.6.1.-, 3.6.1.19, 3.6.1.23, 3.6.1.55, 3.6.1.56 | CpipJ_CPIJ001739 or CpipJ_CPIJ019949 | -
5-phosphoribosylamine:diphosphate phospho-alpha-D-ribosyltransferase (glutamate-amidating) | H2O + L-glutamine zwitterion + 5-phosphoribosyl diphosphate <-> diphosphate(3-) + 5-phosphonato-D-ribosylaminium(1-) + L-glutamate | intracellular | 2.4.2.14 | CpipJ_CPIJ009001 | -
Xanthosine-5'-phosphate:L-glutamine amido-ligase (AMP-forming) | H2O + 5'-xanthylate(2-) + ATP + L-glutamine zwitterion <-> 2 H(+) + diphosphate(3-) + GMP(3-) + AMP + L-glutamate | intracellular | 6.3.4.1, 6.3.5.2 | CpipJ_CPIJ000505 | -
Xanthosine-5'-phosphate:ammonia ligase (AMP-forming) | 2 H(+) + diphosphate(3-) + GMP(3-) + AMP <-> NH4(+) + 5'-xanthylate(2-) + ATP | intracellular | 6.3.4.1, 6.3.5.2 | CpipJ_CPIJ000505 | -
AMP aminohydrolase | H(+) + AMP + H2O <-> IMP(2-) + NH4(+) | intracellular | 3.5.4.17, 3.5.4.6 | CpipJ_CPIJ002582 | -
IMP:L-aspartate ligase (GDP-forming) | H(+) + IMP(2-) + L-aspartate(1-) + GTP <-> 2 H(+) + GDP(2-) + N(6)-(1,2-dicarboxylatoethyl)-AMP(4-) + phosphate | intracellular | 6.3.4.4 | CpipJ_CPIJ003725 | -
N6-(1,2-dicarboxyethyl)AMP AMP-lyase (fumarate-forming) | AMP + fumarate(2-) <-> N(6)-(1,2-dicarboxylatoethyl)-AMP(4-) | intracellular | 4.3.2.2 | CpipJ_CPIJ002702 | -
GDP phosphohydrolase | H2O + GDP(2-) <-> H(+) + GMP(3-) + phosphate | intracellular | 3.6.1.42, 3.6.1.5, 3.6.1.6 | CpipJ_CPIJ005468 or CpipJ_CPIJ006723 | -
Guanosine 5'-monophosphate phosphohydrolase | guanosine + phosphate <-> GMP(3-) + H2O | intracellular | 3.1.3.1, 3.1.3.2, 3.1.3.25, 3.1.3.31, 3.1.3.5, 3.1.3.6, 3.6.1.11 | CpipJ_CPIJ012957 or CpipJ_CPIJ013115 or CpipJ_CPIJ015744 | -
ATP:GMP phosphotransferase | H(+) + GMP(3-) + ATP <-> GDP(2-) + ADP | intracellular | 2.7.4.8 | CpipJ_CPIJ007795 | -
guanosine-3',5'-bis(diphosphate) 3'-diphosphohydrolase | H(+) + guanosine 3',5'-bis(diphosphate) + H2O <-> diphosphate(3-) + GDP(2-) | intracellular | 3.1.7.2 | CpipJ_CPIJ008288 | -
polyribonucleotide:phosphate guanylyltransferase | A 3'-phosphopolynucleotide + phosphate <-> GDP(2-) + A 3'-phosphopolynucleotide | intracellular | 2.7.7.8 | CpipJ_CPIJ005886 | -
polyribonucleotide:phosphate adenylyltransferase | A 3'-phosphopolynucleotide + phosphate <-> A 3'-phosphopolynucleotide + ADP | intracellular | 2.7.7.8 | CpipJ_CPIJ005886 | -
ATP:polynucleotide adenylyltransferase | ATP + A 3'-phosphopolynucleotide <-> diphosphate(3-) + A 3'-phosphopolynucleotide | intracellular | 2.7.7.19, 2.7.7.48, 2.7.7.6 | CpipJ_CPIJ000979 or CpipJ_CPIJ001219 or CpipJ_CPIJ001855 or CpipJ_CPIJ002457 or CpipJ_CPIJ002882 or CpipJ_CPIJ002930 or CpipJ_CPIJ003123 or CpipJ_CPIJ004871 or CpipJ_CPIJ005206 or CpipJ_CPIJ005304 or CpipJ_CPIJ005859 or CpipJ_CPIJ006171 or CpipJ_CPIJ006734 or CpipJ_CPIJ007413 or CpipJ_CPIJ007463 or CpipJ_CPIJ007655 or CpipJ_CPIJ007770 or CpipJ_CPIJ007887 or CpipJ_CPIJ009013 or CpipJ_CPIJ009821 or CpipJ_CPIJ009822 or CpipJ_CPIJ015285 or CpipJ_CPIJ015892 or CpipJ_CPIJ016666 or CpipJ_CPIJ017445 or CpipJ_CPIJ018338 or CpipJ_CPIJ018444 or CpipJ_CPIJ018569 or CpipJ_CPIJ018595 | -
GTP:RNA guanylyltransferase (DNA-directed) | A 3'-phosphopolynucleotide + GTP <-> diphosphate(3-) + A 3'-phosphopolynucleotide | intracellular | 2.7.7.48, 2.7.7.6 | CpipJ_CPIJ000979 or CpipJ_CPIJ001219 or CpipJ_CPIJ001855 or CpipJ_CPIJ002457 or CpipJ_CPIJ002882 or CpipJ_CPIJ002930 or CpipJ_CPIJ003123 or CpipJ_CPIJ004871 or CpipJ_CPIJ005206 or CpipJ_CPIJ005304 or CpipJ_CPIJ005859 or CpipJ_CPIJ006171 or CpipJ_CPIJ006734 or CpipJ_CPIJ007413 or CpipJ_CPIJ007463 or CpipJ_CPIJ007655 or CpipJ_CPIJ007770 or CpipJ_CPIJ007887 or CpipJ_CPIJ009013 or CpipJ_CPIJ009821 or CpipJ_CPIJ009822 or CpipJ_CPIJ015285 or CpipJ_CPIJ015892 or CpipJ_CPIJ016666 or CpipJ_CPIJ017445 or CpipJ_CPIJ018338 or CpipJ_CPIJ018444 or CpipJ_CPIJ018569 or CpipJ_CPIJ018595 | -
ATP diphosphate-lyase (cyclizing; 3',5'-cyclic-AMP-forming) | ATP <-> diphosphate(3-) + 3',5'-cyclic AMP(1-) | intracellular | 4.6.1.1 | CpipJ_CPIJ002056 or CpipJ_CPIJ004739 or CpipJ_CPIJ007059 or CpipJ_CPIJ007061 or CpipJ_CPIJ015189 or CpipJ_CPIJ017287 or CpipJ_CPIJ017308 or CpipJ_CPIJ020210 | -
adenosine 3',5'-phosphate 5'-nucleotidohydrolase | H2O + 3',5'-cyclic AMP(1-) <-> H(+) + AMP | intracellular | 3.1.4.17, 3.1.4.53 | CpipJ_CPIJ003154 or CpipJ_CPIJ005635 or CpipJ_CPIJ009167 or CpipJ_CPIJ017046 or CpipJ_CPIJ017213 | -
Deoxyadenosine 5'-triphosphate:DNA deoxynucleotidyltransferase (DNA-directed) | diphosphate(3-) + DNA <-> dATP + DNA | intracellular | 2.7.7.7 | CpipJ_CPIJ000325 or CpipJ_CPIJ001712 or CpipJ_CPIJ001713 or CpipJ_CPIJ008666 or CpipJ_CPIJ008667 or CpipJ_CPIJ010026 or CpipJ_CPIJ010897 or CpipJ_CPIJ012084 or CpipJ_CPIJ015260 or CpipJ_CPIJ016568 or CpipJ_CPIJ018287 or CpipJ_CPIJ019440 or CpipJ_CPIJ020000 or CpipJ_CPIJ004445 or CpipJ_CPIJ012266 or CpipJ_CPIJ013041 or CpipJ_CPIJ013042 or CpipJ_CPIJ019085 | -
ATP:dADP phosphotransferase | ATP + dADP <-> dATP + ADP | intracellular | 2.7.4.6 | CpipJ_CPIJ003406 or CpipJ_CPIJ004571 or CpipJ_CPIJ014134 or CpipJ_CPIJ008289 | -
dATP:pyruvate 2-O-phosphotransferase | pyruvate + dATP <-> H(+) + dADP + phosphoenolpyruvate | intracellular | 2.7.1.40 | CpipJ_CPIJ008289 or CpipJ_CPIJ003406 or CpipJ_CPIJ004571 or CpipJ_CPIJ014134 | -
2'-Deoxyadenosine 5'-diphosphate:oxidized-thioredoxin 2'-oxidoreductase | thioredoxin + ADP <-> thioredoxin disulfide + H2O + dADP | intracellular | 1.17.4.1 | CpipJ_CPIJ002337 or CpipJ_CPIJ005992 | -
ATP:dAMP phosphotransferase | dADP + ADP <-> ATP + dAMP | intracellular | 2.7.4.11, 2.7.4.3 | CpipJ_CPIJ007065 or CpipJ_CPIJ014541 | -
2'-Deoxyadenosine 5'-monophosphate phosphohydrolase | H2O + dAMP <-> 2'-deoxyadenosine + phosphate | intracellular | 3.1.3.5 | CpipJ_CPIJ012957 or CpipJ_CPIJ013115 or CpipJ_CPIJ015744 | -
Deoxyadenosine aminohydrolase | H(+) + H2O + 2'-deoxyadenosine <-> NH4(+) + 2'-deoxyinosine | intracellular | 3.5.4.17, 3.5.4.4 | CpipJ_CPIJ014249 | -
Deoxyinosine:orthophosphate ribosyltransferase | hypoxanthine + 2-deoxy-alpha-D-ribose 1-phosphate(2-) <-> phosphate + 2'-deoxyinosine | intracellular | 2.4.2.1, 2.4.2.4 | CpipJ_CPIJ007359 or CpipJ_CPIJ015947 | -
Adenosine aminohydrolase | H(+) + H2O + adenosine <-> NH4(+) + inosine | intracellular | 3.5.4.4 | CpipJ_CPIJ014249 | -
Inosine 5'-monophosphate phosphohydrolase | inosine + phosphate <-> IMP(2-) + H2O | intracellular | 3.1.3.1, 3.1.3.31, 3.1.3.5 | CpipJ_CPIJ012957 or CpipJ_CPIJ013115 or CpipJ_CPIJ015744 | -
IMP:NAD+ oxidoreductase | H(+) + NADH(2-) + 5'-xanthylate(2-) <-> IMP(2-) + H2O + NAD(+) | intracellular | 1.1.1.205 | CpipJ_CPIJ011687 | -
Inosine 5'-triphosphate pyrophosphohydrolase | H2O + ITP(3-) <-> H(+) + diphosphate(3-) + IMP(2-) | intracellular | 3.6.1.-, 3.6.1.19, 3.6.1.8 | CpipJ_CPIJ001739 or CpipJ_CPIJ019949 | -
IDP phosphohydrolase | H2O + IDP <-> H(+) + IMP(2-) + phosphate | intracellular | 3.1.3.2, 3.1.3.31, 3.6.1.15, 3.6.1.42, 3.6.1.5, 3.6.1.6, 3.6.1.9, 3.6.4.9 | CpipJ_CPIJ005468 or CpipJ_CPIJ006723 | -
IMP 1,2-hydrolase (decyclizing) | IMP(2-) + H2O <-> 5-formamido-1-(5-phospho-D-ribosyl)imidazole-4-carboxamide(2-) | intracellular | 2.1.2.3, 3.5.4.10 | CpipJ_CPIJ002383 | -
10-Formyltetrahydrofolate:5'-phosphoribosyl-5-amino-4-imidazolecarboxamide formyltransferase | 10-formyltetrahydrofolate(2-) + 5-amino-1-(5-phospho-D-ribosyl)imidazole-4-carboxamide(2-) <-> 5-formamido-1-(5-phospho-D-ribosyl)imidazole-4-carboxamide(2-) + (6S)-5,6,7,8-tetrahydrofolate | intracellular | 2.1.2.3 | CpipJ_CPIJ002383 or CpipJ_CPIJ009144 or CpipJ_CPIJ009145 or CpipJ_CPIJ014099 | -
5-formaminoimidazole-4-carboxamide-1-beta-D-ribofuranosyl 5'-monophosphate synthetase | ATP + 5-amino-1-(5-phospho-D-ribosyl)imidazole-4-carboxamide(2-) + formate <-> 5-formamido-1-(5-phospho-D-ribosyl)imidazole-4-carboxamide(2-) + ADP + phosphate | intracellular | 6.3.4.- | CpipJ_CPIJ002383 | -
10-Formyltetrahydrofolate:5'-phosphoribosylglycinamide formyltransferase | H(+) + N(2)-formyl-N(1)-(5-phospho-D-ribosyl)glycinamide(2-) + (6S)-5,6,7,8-tetrahydrofolate <-> 10-formyltetrahydrofolate(2-) + N(1)-(5-phospho-D-ribosyl)glycinamide(1-) | intracellular | 2.1.2.2 | CpipJ_CPIJ009144 or CpipJ_CPIJ009145 or CpipJ_CPIJ002383 or CpipJ_CPIJ014099 | -
5-Phospho-D-ribosylamine:glycine ligase (ADP-forming) | H(+) + N(1)-(5-phospho-D-ribosyl)glycinamide(1-) + ADP + phosphate <-> glycine + ATP + 5-phosphonato-D-ribosylaminium(1-) | intracellular | 6.3.4.13 | CpipJ_CPIJ009144 or CpipJ_CPIJ009145 | -
AMP:diphosphate phospho-D-ribosyltransferase | adenine + 5-phosphoribosyl diphosphate <-> diphosphate(3-) + AMP | intracellular | 2.4.2.7, 2.4.2.8 | CpipJ_CPIJ002169 | -
GTP diphosphate-lyase (cyclizing; 3',5'-cyclic-GMP-forming) | diphosphate(3-) + 3',5'-cyclic GMP(1-) <-> GTP | intracellular | 4.6.1.1, 4.6.1.2 | CpipJ_CPIJ000998 or CpipJ_CPIJ001417 or CpipJ_CPIJ009261 or CpipJ_CPIJ010180 or CpipJ_CPIJ017081 or CpipJ_CPIJ002056 or CpipJ_CPIJ004739 or CpipJ_CPIJ007059 or CpipJ_CPIJ007061 or CpipJ_CPIJ015189 or CpipJ_CPIJ017287 or CpipJ_CPIJ017308 or CpipJ_CPIJ020210 | -
Deoxyguanosine 5'-triphosphate:DNA deoxynucleotidyltransferase (DNA-directed) | diphosphate(3-) + DNA <-> dGTP(3-) + DNA | intracellular | 2.7.7.7 | CpipJ_CPIJ000325 or CpipJ_CPIJ001712 or CpipJ_CPIJ001713 or CpipJ_CPIJ008666 or CpipJ_CPIJ008667 or CpipJ_CPIJ010026 or CpipJ_CPIJ010897 or CpipJ_CPIJ012084 or CpipJ_CPIJ015260 or CpipJ_CPIJ016568 or CpipJ_CPIJ018287 or CpipJ_CPIJ019440 or CpipJ_CPIJ020000 or CpipJ_CPIJ004445 or CpipJ_CPIJ012266 or CpipJ_CPIJ013041 or CpipJ_CPIJ013042 or CpipJ_CPIJ019085 | -
ATP:dGDP phosphotransferase | H(+) + ATP + dGDP <-> dGTP(3-) + ADP | intracellular | 2.7.4.6 | CpipJ_CPIJ003406 or CpipJ_CPIJ004571 or CpipJ_CPIJ014134 or CpipJ_CPIJ008289 | -
dGTP:pyruvate 2-O-phosphotransferase | pyruvate + dGTP(3-) <-> H(+) + dGDP + phosphoenolpyruvate | intracellular | 2.7.1.40 | CpipJ_CPIJ008289 or CpipJ_CPIJ003406 or CpipJ_CPIJ004571 or CpipJ_CPIJ014134 | -
ATP:sulfate adenylyltransferase | H(+) + ATP + sulfate <-> diphosphate(3-) + adenosine 5'-phosphosulfate | intracellular | 2.7.7.4 | CpipJ_CPIJ006069 | -
ATP:adenylylsulfate 3'-phosphotransferase | H(+) + 3'-phosphoadenosine-5'-phosphosulfate + ADP <-> adenosine 5'-phosphosulfate + ATP | intracellular | 2.7.1.25 | CpipJ_CPIJ006069 or CpipJ_CPIJ003326 or CpipJ_CPIJ003655 | -
GTP diphosphohydrolase (diphosphate-forming) | H2O + GTP <-> H(+) + diphosphate(3-) + GMP(3-) | intracellular | 3.5.4.25, 3.6.1.19, 3.6.1.55, 3.6.1.8, 3.6.1.9 | CpipJ_CPIJ001739 or CpipJ_CPIJ019949 | -
Guanosine 3',5'-cyclic phosphate 5'-nucleotidohydrolase | H2O + 3',5'-cyclic GMP(1-) <-> H(+) + GMP(3-) | intracellular | 3.1.4.17, 3.1.4.35 | CpipJ_CPIJ003154 or CpipJ_CPIJ005635 or CpipJ_CPIJ009167 or CpipJ_CPIJ010144 or CpipJ_CPIJ014126 or CpipJ_CPIJ017046 or CpipJ_CPIJ017213 | -
P1,P4-bis(5'-guanosyl)-tetraphosphate guanylylhydrolase | 2 H(+) + GMP(3-) + GTP <-> P(1),P(4)-bis(5'-guanosyl) tetraphosphate(4-) + H2O | intracellular | 3.6.1.17 | CpipJ_CPIJ003519 | -
GMP:diphosphate 5-phospho-alpha-D-ribosyltransferase | guanine + 5-phosphoribosyl diphosphate <-> diphosphate(3-) + GMP(3-) | intracellular | 2.4.2.22, 2.4.2.7, 2.4.2.8 | CpipJ_CPIJ002169 | -
XTP pyrophosphohydrolase | H(+) + diphosphate(3-) + 5'-xanthylate(2-) <-> XTP(3-) + H2O | intracellular | 3.6.1.-, 3.6.1.19 | CpipJ_CPIJ001739 or CpipJ_CPIJ019949 | -
P1,P4-Bis(5'-nucleosyl)-tetraphosphate nucleotidohydrolase | H2O + XppppX <-> H(+) + XTP(3-) + 5'-xanthylate(2-) | intracellular | 3.6.1.17 | CpipJ_CPIJ003519 | -
Xanthosine 5'-phosphate phosphohydrolase | H2O + 5'-xanthylate(2-) <-> xanthosine + phosphate | intracellular | 3.1.3.5 | CpipJ_CPIJ012957 or CpipJ_CPIJ013115 or CpipJ_CPIJ015744 | -
Xanthosine:orthophosphate ribosyltransferase | 9H-xanthine + alpha-D-ribose 1-phosphate(2-) <-> xanthosine + phosphate | intracellular | 2.4.2.-, 2.4.2.1 | CpipJ_CPIJ007359 or CpipJ_CPIJ015947 | -
2'-Deoxyinosine-5'-triphosphate pyrophosphohydrolase | dITP + H2O <-> H(+) + diphosphate(3-) + dIMP | intracellular | 3.6.1.-, 3.6.1.19 | CpipJ_CPIJ001739 or CpipJ_CPIJ019949 | -
1-(5'-Phosphoribosyl)-5-amino-4-imidazolecarboxamide:pyrophosphate phosphoribosyltransferase | 5-phosphoribosyl diphosphate + 5-amino-4-imidazolecarboxyamide <-> diphosphate(3-) + 5-amino-1-(5-phospho-D-ribosyl)imidazole-4-carboxamide(2-) | intracellular | 2.4.2.7 | CpipJ_CPIJ002169 | -
1-(5'-Phosphoribosyl)-5-amino-4-(N-succinocarboxamide)-imidazole AMP-lyase | (2S)-2-[5-amino-1-(5-O-phosphonato-beta-D-ribosyl)imidazole-4-carboxamido]succinate <-> 5-amino-1-(5-phospho-D-ribosyl)imidazole-4-carboxamide(2-) + fumarate(2-) | intracellular | 4.3.2.2 | CpipJ_CPIJ002702 | -
hypoxanthine:NAD+ oxidoreductase | H2O + hypoxanthine + NAD(+) <-> H(+) + NADH(2-) + 9H-xanthine | intracellular | 1.1.1.204, 1.17.1.4 | CpipJ_CPIJ004365 | -
xanthine:NAD+ oxidoreductase | H(+) + NADH(2-) + 7,9-dihydro-1H-purine-2,6,8(3H)-trione <-> 9H-xanthine + H2O + NAD(+) | intracellular | 1.1.1.204, 1.17.1.4 | CpipJ_CPIJ004365 | -
urate,NADH:oxygen oxidoreductase (5-hydroxyisourate forming) | H(+) + NADH(2-) + dioxygen + 7,9-dihydro-1H-purine-2,6,8(3H)-trione <-> 5-hydroxyisouric acid + H2O + NAD(+) | intracellular | 1.14.13.113 | CpipJ_CPIJ003456 | -
Urate:oxygen oxidoreductase | H2O + dioxygen + 7,9-dihydro-1H-purine-2,6,8(3H)-trione <-> 5-hydroxyisouric acid + hydrogen peroxide | intracellular | 1.7.3.3 | CpipJ_CPIJ003456 | -
5-hydroxyisourate amidohydrolase | H(+) + 5-hydroxy-2-oxo-4-ureido-2,5-dihydro-1H-imidazole-5-carboxylate <-> 5-hydroxyisouric acid + H2O | intracellular | 3.5.2.17 | CpipJ_CPIJ014057 | -
Xanthine:oxygen oxidoreductase | hydrogen peroxide + 7,9-dihydro-1H-purine-2,6,8(3H)-trione <-> 9H-xanthine + H2O + dioxygen | intracellular | 1.17.3.2 | CpipJ_CPIJ004365 | -
Hypoxanthine:oxygen oxidoreductase | H2O + hypoxanthine + dioxygen <-> 9H-xanthine + hydrogen peroxide | intracellular | 1.17.1.4, 1.17.3.2, 1.2.3.11 | CpipJ_CPIJ004365 | -
Guanine aminohydrolase | H(+) + H2O + guanine <-> NH4(+) + 9H-xanthine | intracellular | 3.5.4.3 | CpipJ_CPIJ001079 | -
inosine:phosphate alpha-D-ribosyltransferase | hypoxanthine + alpha-D-ribose 1-phosphate(2-) <-> inosine + phosphate | intracellular | 2.4.2.1, 2.4.2.15, 2.4.2.44 | CpipJ_CPIJ007359 or CpipJ_CPIJ015947 | -
Deoxyadenosine:orthophosphate ribosyltransferase | adenine + 2-deoxy-alpha-D-ribose 1-phosphate(2-) <-> 2'-deoxyadenosine + phosphate | intracellular | 2.4.2.1, 2.4.2.4 | CpipJ_CPIJ007359 or CpipJ_CPIJ015947 | -
ATP:deoxyadenosine 5'-phosphotransferase | H(+) + dAMP + ADP <-> ATP + 2'-deoxyadenosine | intracellular | 2.7.1.74, 2.7.1.76 | CpipJ_CPIJ012957 or CpipJ_CPIJ013115 or CpipJ_CPIJ015744 | -
ATP:GDP phosphotransferase | H(+) + GTP + ADP <-> ATP + GDP(2-) | intracellular | 2.7.4.6, 2.7.4.8 | CpipJ_CPIJ003406 or CpipJ_CPIJ004571 or CpipJ_CPIJ014134 or CpipJ_CPIJ008289 | -
ATP:D-ribose-5-phosphate diphosphotransferase | H(+) + AMP + 5-phosphoribosyl diphosphate <-> ATP + D-ribose 5-phosphate | intracellular | 2.7.6.1 | CpipJ_CPIJ004528 | -
D-Ribose 1,5-phosphomutase | alpha-D-ribose 1-phosphate(2-) <-> D-ribose 5-phosphate | intracellular | 5.4.2.2, 5.4.2.7 | CpipJ_CPIJ017045 or CpipJ_CPIJ005681 | -
ADP-ribose ribophosphohydrolase | H2O + ADP-D-ribose <-> 2 H(+) + AMP + D-ribose 5-phosphate | intracellular | 3.6.1.-, 3.6.1.13, 3.6.1.21, 3.6.1.53 | CpipJ_CPIJ011494 | -
2-(Formamido)-N1-(5-phosphoribosyl)acetamidine cyclo-ligase (ADP-forming) | H(+) + ATP + 2-(Formamido)-N1-(5-prime-phosphoribosyl)acetamidine <-> H(+) + 5-amino-1-(5-phosphonato-D-ribosyl)imidazol-3-ium + ADP + phosphate | intracellular | 6.3.3.1 | CpipJ_CPIJ009144 or CpipJ_CPIJ009145 | -
1-(5-phospho-D-ribosyl)-5-amino-4-imidazolecarboxylate carboxy-lyase | 2 H(+) + 5-amino-1-(5-phosphonato-D-ribosyl)imidazole-4-carboxylate <-> CO(2) + 5-amino-1-(5-phosphonato-D-ribosyl)imidazol-3-ium | intracellular | 4.1.1.21 | CpipJ_CPIJ009002 | -
2-oxo-4-hydroxy-4-carboxy-5-ureidoimidazoline decarboxylase | H(+) + 5-hydroxy-2-oxo-4-ureido-2,5-dihydro-1H-imidazole-5-carboxylate <-> CO(2) + Allantoin | intracellular | 4.1.1.-, 4.1.1.n1 | CpipJ_CPIJ004815 or CpipJ_CPIJ004816 | -
Allantoin amidohydrolase | H2O + Allantoin <-> H(+) + allantoate | intracellular | 3.5.2.5 | CpipJ_CPIJ003807 | -
Allantoate amidinohydrolase | H2O + allantoate <-> urea + (-)-ureidoglycolate | intracellular | 3.5.3.4 | CpipJ_CPIJ012990 | -
1-(5-Phosphoribosyl)-5-amino-4-carboxyimidazole:L-aspartate ligase (ADP-forming) | H(+) + (2S)-2-[5-amino-1-(5-O-phosphonato-beta-D-ribosyl)imidazole-4-carboxamido]succinate + ADP + phosphate <-> ATP + L-aspartate(1-) + 5-amino-1-(5-phosphonato-D-ribosyl)imidazole-4-carboxylate | intracellular | 6.3.2.6 | CpipJ_CPIJ009002 | -
ATP:ADP phosphatransferase | ATP + ADP <-> ATP + ADP | intracellular | 2.4.2.12, 2.7.4.6, 3.6.4.10 | CpipJ_CPIJ003406 or CpipJ_CPIJ004571 or CpipJ_CPIJ014134 or CpipJ_CPIJ008289 | -
ATP:AMP phosphotransferase | AMP + ATP <-> 2 ADP | intracellular | 2.7.4.3 | CpipJ_CPIJ007065 or CpipJ_CPIJ014541 | -
ATP:adenosine 5'-phosphotransferase | H(+) + AMP + ADP <-> adenosine + ATP | intracellular | 2.7.1.20, 2.7.1.74 | CpipJ_CPIJ000509 or CpipJ_CPIJ005720 or CpipJ_CPIJ012957 or CpipJ_CPIJ013115 or CpipJ_CPIJ015744 | -
Adenosine 5'-monophosphate phosphohydrolase | adenosine + phosphate <-> AMP + H2O | intracellular | 3.1.3.1, 3.1.3.2, 3.1.3.31, 3.1.3.5, 3.1.3.6, 3.6.1.11, 3.6.1.5, 3.6.1.9 | CpipJ_CPIJ012957 or CpipJ_CPIJ013115 or CpipJ_CPIJ015744 or CpipJ_CPIJ000509 or CpipJ_CPIJ005720 | -
Adenosine:phosphate alpha-D-ribosyltransferase | adenosine + phosphate <-> adenine + alpha-D-ribose 1-phosphate(2-) | intracellular | 2.4.2.1, 2.4.2.28 | CpipJ_CPIJ007359 or CpipJ_CPIJ015947 | -
Adenosine ribohydrolase | H2O + adenosine <-> adenine + beta-D-ribose | intracellular | 3.2.2.1, 3.2.2.7, 3.2.2.8 | CpipJ_CPIJ007359 or CpipJ_CPIJ015947 | -
guanosine:phosphate alpha-D-ribosyltransferase | guanine + alpha-D-ribose 1-phosphate(2-) <-> guanosine + phosphate | intracellular | 2.4.2.1, 2.4.2.15 | CpipJ_CPIJ007359 or CpipJ_CPIJ015947 | -
ATP:IDP phosphotransferase | H(+) + ATP + IDP <-> ITP(3-) + ADP | intracellular | 2.7.4.6 | CpipJ_CPIJ003406 or CpipJ_CPIJ004571 or CpipJ_CPIJ014134 | -
guanosine 3'-diphosphate 5'-triphosphate 5'-phosphohydrolase | 2 H(+) + guanosine 3',5'-bis(diphosphate) + phosphate <-> H(+) + guanosine 3'-diphosphate 5'-triphosphate + H2O | intracellular | 3.6.1.11, 3.6.1.40 | CpipJ_CPIJ005338 | -
P1,P4-bis(5'-adenosyl)-tetraphosphate adenylohydrolase | 2 H(+) + AMP + ATP <-> P(1),P(4)-bis(5'-adenosyl) tetraphosphate(4-) + H2O | intracellular | 3.6.1.17, 3.6.1.61 | CpipJ_CPIJ003519 | -
ATP:dIDP phosphotransferase | dIDP + ATP <-> dITP + ADP | intracellular | 2.7.4.6 | CpipJ_CPIJ003406 or CpipJ_CPIJ004571 or CpipJ_CPIJ014134 | -
ATP phosphohydrolase | H2O + ATP <-> H(+) + ADP + phosphate | intracellular | 3.6.3.6 | CpipJ_CPIJ007414 | -

Genes: CpipJ_CPIJ008289, CpipJ_CPIJ003406, CpipJ_CPIJ004571, CpipJ_CPIJ014134, CpipJ_CPIJ004528, CpipJ_CPIJ017045, CpipJ_CPIJ005681, CpipJ_CPIJ002337, CpipJ_CPIJ005992, CpipJ_CPIJ004365, CpipJ_CPIJ009001, CpipJ_CPIJ009144, CpipJ_CPIJ009145, CpipJ_CPIJ002383, CpipJ_CPIJ014099, CpipJ_CPIJ002702, CpipJ_CPIJ009002, CpipJ_CPIJ005886, CpipJ_CPIJ003154, CpipJ_CPIJ005635, CpipJ_CPIJ009167, CpipJ_CPIJ017046, CpipJ_CPIJ017213, CpipJ_CPIJ002056, CpipJ_CPIJ004739, CpipJ_CPIJ007059, CpipJ_CPIJ007061, CpipJ_CPIJ015189, CpipJ_CPIJ017287, CpipJ_CPIJ017308, CpipJ_CPIJ020210, CpipJ_CPIJ000979, CpipJ_CPIJ001219, CpipJ_CPIJ001855, CpipJ_CPIJ002457, CpipJ_CPIJ002882, CpipJ_CPIJ002930, CpipJ_CPIJ003123, CpipJ_CPIJ004871, CpipJ_CPIJ005206, CpipJ_CPIJ005304, CpipJ_CPIJ005859, CpipJ_CPIJ006171, CpipJ_CPIJ006734, CpipJ_CPIJ007413, CpipJ_CPIJ007463, CpipJ_CPIJ007655, CpipJ_CPIJ007770, CpipJ_CPIJ007887, CpipJ_CPIJ009013, CpipJ_CPIJ009821, CpipJ_CPIJ009822, CpipJ_CPIJ015285, CpipJ_CPIJ015892, CpipJ_CPIJ016666, CpipJ_CPIJ017445, CpipJ_CPIJ018338, CpipJ_CPIJ018444, CpipJ_CPIJ018569, CpipJ_CPIJ018595, CpipJ_CPIJ000325, CpipJ_CPIJ001712, CpipJ_CPIJ001713, CpipJ_CPIJ008666, CpipJ_CPIJ008667, CpipJ_CPIJ010026, CpipJ_CPIJ010897, CpipJ_CPIJ012084, CpipJ_CPIJ015260, CpipJ_CPIJ016568, CpipJ_CPIJ018287, CpipJ_CPIJ019440, CpipJ_CPIJ020000, CpipJ_CPIJ004445, CpipJ_CPIJ012266, CpipJ_CPIJ013041, CpipJ_CPIJ013042, CpipJ_CPIJ019085, CpipJ_CPIJ007065, CpipJ_CPIJ014541, CpipJ_CPIJ003725, CpipJ_CPIJ002582, CpipJ_CPIJ012957, CpipJ_CPIJ013115, CpipJ_CPIJ015744, CpipJ_CPIJ000509, CpipJ_CPIJ005720, CpipJ_CPIJ002169, CpipJ_CPIJ014249, CpipJ_CPIJ007359, CpipJ_CPIJ015947, CpipJ_CPIJ011687, CpipJ_CPIJ000505, CpipJ_CPIJ005468, CpipJ_CPIJ006723, CpipJ_CPIJ007795, CpipJ_CPIJ001079, CpipJ_CPIJ012990, CpipJ_CPIJ003807, CpipJ_CPIJ003456, CpipJ_CPIJ014057, CpipJ_CPIJ008288, CpipJ_CPIJ005338, CpipJ_CPIJ000998, CpipJ_CPIJ001417, CpipJ_CPIJ009261, CpipJ_CPIJ010180, CpipJ_CPIJ017081, CpipJ_CPIJ010144, CpipJ_CPIJ014126, CpipJ_CPIJ006069, CpipJ_CPIJ003326, CpipJ_CPIJ003655, CpipJ_CPIJ001739, CpipJ_CPIJ019949, CpipJ_CPIJ003519, CpipJ_CPIJ011494, CpipJ_CPIJ007414, CpipJ_CPIJ004815, CpipJ_CPIJ004816